Organism: Riemerella anatipestifer RA-CH-1, genome GCF_000295655.1 (Bacteroidota); 6 of 10 orthologous groups of one pathway present.

- ThrA, Homoserine dehydrogenase (COG0460; EC 1.1.1.3): B739_RS01385 (WP_014937371.1, 512 aa)
  (1) L-homoserine + NAD(+) = L-aspartate 4-semialdehyde + NADH + H(+). (2) L-homoserine + NADP(+) = L-aspartate 4-semialdehyde + NADPH + H(+)
- MetC, Cystathionine gamma-synthase (COG0626; EC 2.5.1.48): B739_RS01390 (WP_014937372.1, 385 aa)
  O-succinyl-L-homoserine + L-cysteine = L,L-cystathionine + succinate + H(+)
- MET2, Homoserine O-acetyltransferase (COG2021; EC 2.3.1.31): B739_RS01380 (WP_038694205.1, 312 aa)
  L-homoserine + acetyl-CoA = O-acetyl-L-homoserine + CoA
- MetE, Methionine synthase II (cobalamin-independent) (COG0620; EC 2.1.1.14): B739_RS07400 (WP_014938418.1, 770 aa)
  5-methyltetrahydropteroyltri-L-glutamate + L-homocysteine = tetrahydropteroyltri-L-glutamate + L-methionine
- MetH1, Methionine synthase I (cobalamin-dependent), methyltransferase domain (COG0646; EC 2.1.1.13): B739_RS00285 (WP_014937152.1, 337 aa)
  (6S)-5-methyl-5,6,7,8-tetrahydrofolate + L-homocysteine = (6S)-5,6,7,8-tetrahydrofolate + L-methionine
- MetK, S-adenosylmethionine synthetase (COG0192; EC 2.5.1.6): B739_RS02165 (WP_014937500.1, 426 aa)
  L-methionine + ATP + H2O = S-adenosyl-L-methionine + phosphate + diphosphate
Not found in this genome: MetA (COG1897), MET17 (COG2873), MetH2 (COG1410), MetK2 (COG1812)

Pathway or system: Methionine biosynthesis.
